Chorismate biosynthesis in Nitrospirillum amazonense

Class: Metabolic intermediate biosynthesis. Proteins placed by automatic annotation (unreviewed entries).

Sub-pathway: chorismate from D-erythrose 4-phosphate and phosphoenolpyruvate
Step 2 of 7: 3-dehydroquinate synthase (EC 4.2.3.4). Genes: aroB (FBZ88_11360, A0A560FQJ2), aroB (FBZ90_107215, A0A560H8L7)
  7-phospho-2-dehydro-3-deoxy-D-arabino-heptonate = 3-dehydroquinate + phosphate [RHEA:21968]
Step 3 of 7: 3-dehydroquinate dehydratase (EC 4.2.1.10). Genes: aroQ (FBZ88_109222, A0A560FW00), aroQ (FBZ90_10145, A0A560HH01)
  3-dehydroquinate = 3-dehydroshikimate + H2O [RHEA:21096]
Step 4 of 7: shikimate dehydrogenase (NADP(+)) (EC 1.1.1.25). Genes: aroE (FBZ88_13417, A0A560EX20), aroE (FBZ90_11623, A0A560GS13)
  shikimate + NADP(+) = 3-dehydroshikimate + NADPH + H(+) [RHEA:17737]
Step 5 of 7: shikimate kinase (EC 2.7.1.71). Genes: aroK (FBZ88_11361, A0A560FQT3), aroK (FBZ90_107214, A0A560H7N9)
  shikimate + ATP = 3-phosphoshikimate + ADP + H(+) [RHEA:13121]
Step 6 of 7: 3-phosphoshikimate 1-carboxyvinyltransferase (EC 2.5.1.19). Genes: aroA (FBZ88_109149, A0A560FW15), aroA (FBZ90_101119, A0A560HH65)
  3-phosphoshikimate + phosphoenolpyruvate = 5-O-(1-carboxyvinyl)-3-phosphoshikimate + phosphate [RHEA:21256]
Step 7 of 7: chorismate synthase (EC 4.2.3.5). Genes: aroC (FBZ88_112152, A0A560FRP2), aroC (FBZ90_1201, A0A560GMI6)
  5-O-(1-carboxyvinyl)-3-phosphoshikimate = chorismate + phosphate [RHEA:21020]
